L-leucine degradation in Ustilago hordei

Class: Amino-acid degradation. Proteins placed by automatic annotation (unreviewed entries).

Sub-pathway: (S)-3-hydroxy-3-methylglutaryl-CoA from 3-isovaleryl-CoA
Step 2 of 3: methylcrotonoyl-CoA carboxylase (EC 6.4.1.4). Genes: UHOR_04451 (I2FZQ3)
  3-methylbut-2-enoyl-CoA + hydrogencarbonate + ATP = 3-methyl-(2E)-glutaconyl-CoA + ADP + phosphate + H(+) [RHEA:13589]
